A KEGG organism pathway
Organism: Nitrososphaera viennensis (Prokaryotes > Archaea > Nitrososphaerota > Nitrososphaera)
Derived from the reference map by orthology, which does not show that the pathway is active here.

Reactions
L-Aspartate => 4-Phospho-L-aspartate. ATP + L-Aspartate <=> ADP + 4-Phospho-L-aspartate (R00480, EC 2.7.2.4). Catalysed by aspartate kinase: NVIE_021110, thrA (NVIE_027070).
Sulfate => Adenylyl sulfate. ATP + Sulfate <=> Diphosphate + Adenylyl sulfate (R00529, EC 2.7.7.4). Catalysed by sulfate adenylyltransferase: sat (NVIE_012570).

Other genes on the map
asd (NVIE_024340): aspartate-semialdehyde dehydrogenase [K00133; EC 1.2.1.11]

This pathway is Monobactam biosynthesis - Nitrososphaera viennensis.
KEGG pathway nvn00261
Class: Metabolism > Biosynthesis of other secondary metabolites

Monobactams are beta-lactam antibiotics containing a monocyclic beta-lactam nucleus, which is structurally different from penicillin and cephalosporin core structures with another fused ring. This diagram shows biosynthesis of nocardicin A, a naturally occurring monobactam, via the pentapeptide formed by condensation of L-4-hydroxyphenylglycine (L-pHPG), L-arginine and L-serine. Other naturally occurring monobactams are also shown but the biosynthetic pathway is not yet fully characterized. Sulfazecin and other 3-aminomonobactamic acid derivatives are derived from serine or threonine, and tabtoxinine-beta-lactam is a phytotoxin. Aztreonam, a synthetic monobactam originally isolated as SQ 26,180 from Chromobacterium violaceum, is the first clinically used monobactam.
